AGORA2 Bacteroides fragilis ERR1022457: Drug metabolism
Organism: Bacteroides fragilis ERR1022457
4 reactions.

1. H+/K+ Gastric/Non-Gastric P-ATPase And ABC ATPase, periplasmatic (HKtpp), EC 3.6.3.10, 3.6.3.12
   ATP [cytosol] + H2O [cytosol] + potassium [periplasm] -> ADP [cytosol] + H+ [periplasm] + potassium [cytosol] + phosphate [cytosol]

2. Beta-2-1 fructan degradation, extracellular, periplasmatic (KESTOASEepp)
   2 H2O + Kestose (2 fru, 1 glc inulin-type fructo-oligosaccharide) -> 2 D-Fructose + D-glucose  (periplasm)

3. Beta-2-1 fructan degradation, extracellular, periplasmatic (KESTOPTASEepp)
   4 H2O + Kestopentaose (4 fru, 1 glc inulin-type fructo-oligosaccharide) -> 4 D-Fructose + D-glucose  (periplasm)

4. Beta-2-1 fructan degradation, extracellular, periplasmatic (KESTOTTRASEepp)
   3 H2O + Kestotetraose (3 fru, 1 glc inulin-type fructo-oligosaccharide) -> 3 D-Fructose + D-glucose  (periplasm)